A KEGG organism pathway
Organism: Cellulophaga lytica HI1 (Prokaryotes > Bacteria > Bacteroidota > Cellulophaga)
Genes are placed on KEGG's reference pathway by orthology. The organism may not use every step.

Reactions
- beta-Alanine => Pantothenate. ATP + (R)-Pantoate + beta-Alanine <=> AMP + Diphosphate + Pantothenate (R02473, EC 6.3.2.1). Catalysed by pantoate--beta-alanine ligase: IX49_05105.
- L-Aspartate => beta-Alanine. L-Aspartate <=> beta-Alanine + CO2 (R00489, EC 4.1.1.11). Catalysed by aspartate 1-decarboxylase: IX49_05110.
- 3-Aminopropanal => beta-Alanine. 3-Aminopropanal + NAD+ + H2O <=> beta-Alanine + NADH + H+ (R00904, EC 1.2.1.3). Catalysed by aldehyde dehydrogenase (NAD+): IX49_07795.
- 4-Aminobutyraldehyde => 4-Aminobutanoate. 4-Aminobutyraldehyde + NAD+ + H2O <=> 4-Aminobutanoate + NADH + H+ (R02549, EC 1.2.1.3). Catalysed by aldehyde dehydrogenase (NAD+): IX49_07795.

Name of this pathway: beta-Alanine metabolism - Cellulophaga lytica HI1
KEGG pathway clh00410
Class: Metabolism > Metabolism of other amino acids
